Organism: Vaccinium macrocarpon
Source: MapMan bin assignment (PLAZA 5.0)

Genes assigned to this bin (1):
- vmacro01055

MapMan bin: Cell wall organisation > sporopollenin > biosynthesis > acyl-CoA synthetase (ACS5)
Identifier: 21.8.1.3
Parent bin: Cell wall organisation > sporopollenin > biosynthesis
